Oryza sativa japonica Nipponbare: enzymatic reactions outside pathways, EC 1.6

Source: RiceCyc

Reactions:
- an acceptor + NADH <=> a reduced acceptor + NAD+ (EC 1.6.99.3; NADH-DEHYDROGENASE-RXN)
   enzyme: NADH dehydrogenase (ubiquinone), encoded by LOC_Os03g03770.1 (LOC_OS03G03770.1), LOC_Osm1g00640.1 (LOC_OSM1G00640.1)
   enzyme: NADH dehydrogenase subunit 2, encoded by LOC_Osp1g01060.1 (LOC_OSP1G01060.1), LOC_Osp1g00810.1 (LOC_OSP1G00810.1)
   enzyme: NADH dehydrogenase subunit 5, encoded by LOC_Osp1g00880.1 (LOC_OSP1G00880.1)
   enzyme: NADH dehydrogenase, encoded by LOC_Osm1g00190.1 (LOC_OSM1G00190.1), LOC_Osm1g00230.1 (LOC_OSM1G00230.1), LOC_Osm1g00280.1 (LOC_OSM1G00280.1), LOC_Osm1g00320.1 (LOC_OSM1G00320.1), LOC_Osm1g00460.1 (LOC_OSM1G00460.1), LOC_Osm1g00590.1 (LOC_OSM1G00590.1)
- 2 monodehydroascorbate + NADH <=> 2 L-ascorbate + NAD+ (EC 1.6.5.4; 1.6.5.4-RXN)
   enzyme: thioredoxin-disulfide reductase, encoded by LOC_Os09g39380.1 (LOC_OS09G39380.1), LOC_Os08g44340.1 (LOC_OS08G44340.1)
- 2 ferricytochrome b5 + NADH <=> 2 ferrocytochrome b5 + NAD+ (EC 1.6.2.2; CYTOCHROME-B5-REDUCTASE-RXN)
   enzyme: cytochrome-b5 reductase, encoded by LOC_Os05g40990.1 (LOC_OS05G40990.1), LOC_Os01g59930.1 (LOC_OS01G59930.1), LOC_Os01g07910.1 (LOC_OS01G07910.1)
